Photosynthesis > photophosphorylation > photosystem II > photosynthetic acclimation
Anthoceros agrestis, MapMan bin assignment (PLAZA 5.0)

Identifier: 1.1.1.5
Parent bin: Photosynthesis > photophosphorylation > photosystem II
Child terms with annotated genes: Photosynthesis > photophosphorylation > photosystem II > photosynthetic acclimation > regulatory phosphorylation (3); Photosynthesis > photophosphorylation > photosystem II > photosynthetic acclimation > regulatory acetylation (1); Photosynthesis > photophosphorylation > photosystem II > photosynthetic acclimation > non-photochemical quenching (NPQ) (7); Photosynthesis > photophosphorylation > photosystem II > photosynthetic acclimation > thylakoid grana stacking (4); Photosynthesis > photophosphorylation > photosystem II > photosynthetic acclimation > acclimation factor activities (6)

Photosynthesis > photophosphorylation > photosystem II > photosynthetic acclimation > regulatory phosphorylation (3):
- AagrBONN_evm.TU.Sc2ySwM_344.2172
- AagrBONN_evm.TU.Sc2ySwM_362.517
- AagrBONN_evm.TU.Sc2ySwM_117.16

Photosynthesis > photophosphorylation > photosystem II > photosynthetic acclimation > regulatory acetylation (1):
- AagrBONN_evm.TU.Sc2ySwM_368.2754

Photosynthesis > photophosphorylation > photosystem II > photosynthetic acclimation > non-photochemical quenching (NPQ) (7):
AagrBONN_evm.TU.Sc2ySwM_117.1743, AagrBONN_evm.TU.Sc2ySwM_228.1660, AagrBONN_evm.TU.Sc2ySwM_228.2449, AagrBONN_evm.TU.Sc2ySwM_228.2939, AagrBONN_evm.TU.Sc2ySwM_228.3024, AagrBONN_evm.TU.Sc2ySwM_368.1869, AagrBONN_evm.TU.Sc2ySwM_368.470

Photosynthesis > photophosphorylation > photosystem II > photosynthetic acclimation > thylakoid grana stacking (4):
- AagrBONN_evm.TU.Sc2ySwM_117.2362
- AagrBONN_evm.TU.Sc2ySwM_228.1589
- AagrBONN_evm.TU.Sc2ySwM_344.2890
- AagrBONN_evm.TU.Sc2ySwM_362.857

Photosynthesis > photophosphorylation > photosystem II > photosynthetic acclimation > acclimation factor activities (6):
AagrBONN_evm.TU.Sc2ySwM_362.2621 AagrBONN_evm.TU.Sc2ySwM_368.51 AagrBONN_evm.TU.Sc2ySwM_362.2423 AagrBONN_evm.TU.Sc2ySwM_340.223 AagrBONN_evm.TU.Sc2ySwM_117.2783 AagrBONN_evm.TU.Sc2ySwM_344.2604
